Organism: Lotus japonicus
Source: MapMan bin assignment (MapMan store resource 543)

Genes assigned to this bin (1):
- lotjagi3g1v0492700

MapMan bin: RNA processing > organelle machinery > RNA modification > tRNA maturation > MnmA pathway > tRNA thiouridylase
Identifier: 16.6.2.1.1.1
Parent bin: RNA processing > organelle machinery > RNA modification > tRNA maturation > MnmA pathway
